Hexose metabolism in Sphingomonas populi

Class: Carbohydrate metabolism. Proteins placed by automatic annotation (unreviewed entries).

Member: aldose 1-epimerase (EC 5.1.3.3). Genes: EWE75_06445 (A0A4Q6Y7N8)
  alpha-D-glucose = beta-D-glucose [RHEA:10264]
